MapMan bin: Carbohydrate metabolism > nucleotide sugar biosynthesis > UDP-N-acetylglucosamine biosynthesis > salvage biosynthesis > N-acetylglucosamine kinase
Species: Oropetium thomaeum
Database: MapMan bin assignment (PLAZA 5.0)
Identifier: 3.13.9.2.1
Parent bin: Carbohydrate metabolism > nucleotide sugar biosynthesis > UDP-N-acetylglucosamine biosynthesis > salvage biosynthesis

Genes assigned to this bin (2):
- Ot_Chr9_gn39615
- Ot_Chr7_g22534
